STK17A: predicted functional interactions
Reactome functional interaction network. Organism: Homo sapiens.

STK17A has a predicted functional interaction (classifier score) with MAP3K6 (0.89).